Organism: Aspergillus novofumigatus IBT 16806. Proteins placed by automatic annotation (unreviewed entries).

Other members. Genes: P174DRAFT_458014 (A0A2I1CIB8)

Pathway: pyridoxal 5'-phosphate salvage (cofactor metabolism) in Aspergillus novofumigatus IBT 16806.
